Linoleic acid metabolism - Oryzias melastigma (Indian medaka)
KEGG pathway oml00591
Organism: Oryzias melastigma (Indian medaka) (Eukaryotes > Animals > Fishes > other Teleostei)
Genes are placed on KEGG's reference pathway by orthology. The organism may not use every step.
Class: Metabolism > Lipid metabolism

Reactions
* Phosphatidylcholine => Linoleate. Phosphatidylcholine + H2O <=> 1-Acyl-sn-glycero-3-phosphocholine + Linoleate (R07064, EC 3.1.1.4). Catalysed by secretory phospholipase A2: pla2g10 (112146623), 112148339, pla2g1b (112148563), proca1 (112150023), pla2g12a (112157025), 112157548, pla2g12b (112161997), 112163319; phospholipase B1, membrane-associated: plb1 (112147510), si:dkey-177p2.18 (112157688); cytosolic phospholipase A2: pla2g4ab (112150852); calcium-independent phospholipase A2: pla2g6 (112137092); HRAS-like suppressor 3: 112138179, 112153756, plaat1l (112156836).
* Linoleate => 9(10)-EpOME. Linoleate + Oxygen + NADPH + H+ <=> 9(10)-EpOME + NADP+ + H2O (R07055, EC 1.14.14.1). Catalysed by cytochrome P450 family 2 subfamily J: 112138317, 112150360, 112150361, 112150362, 118597890; cytochrome P450 family 3 subfamily A: 112137328, 112137329, 112137330, 112139012, 112140211, 112161368, 112161722.
* Linoleate => 12(13)-EpOME. Linoleate + Oxygen + NADPH + H+ <=> 12(13)-EpOME + NADP+ + H2O (R07056, EC 1.14.14.1). Catalysed by cytochrome P450 family 2 subfamily J: 112138317, 112150360, 112150361, 112150362, 118597890; cytochrome P450 family 3 subfamily A: 112137328, 112137329, 112137330, 112139012, 112140211, 112161368, 112161722.
